One subsystem of Afu_draft (panAsp-GEM), a genome-scale metabolic model of Aspergillus fumigatus: 11 reactions and 5 genes.
The model file names no subsystems; reactions are grouped by the subsystem or pathway that their identifiers have in BiGG, VMH, KEGG or MetaCyc, so a group may be only a fragment of its pathway.

1. (S)-2-Acetolactate methylmutase, EC 1.1.1.86, 5.4.99.3
   (2S)-2-hydroxy-2-methyl-3-oxobutanoate <=> 3-hydroxy-3-methyl-2-oxobutanoate  (cytoplasm)
   Genes: cluster_6489

2. (R)-2,3-Dihydroxy-3-methylbutanoate:NADP+ oxidoreductase (isomerizing), EC 1.1.1.86
   NADPH + 3-hydroxy-3-methyl-2-oxobutanoate => NADP(+) + (R)-2,3-dihydroxy-3-methylbutanoate  (cytoplasm)
   Genes: cluster_6489

3. (S)-2-Acetolactate methylmutase, EC 1.1.1.86, 5.4.99.3
   (2S)-2-hydroxy-2-methyl-3-oxobutanoate <=> 3-hydroxy-3-methyl-2-oxobutanoate  (mitochondrion)
   Genes: cluster_6489

4. (R)-2,3-Dihydroxy-3-methylbutanoate:NADP+ oxidoreductase (isomerizing), EC 1.1.1.86
   NADPH + 3-hydroxy-3-methyl-2-oxobutanoate => NADP(+) + (R)-2,3-dihydroxy-3-methylbutanoate  (mitochondrion)
   Genes: cluster_6489

5. (S)-2-Aceto-2-hydroxybutanoate pyruvate-lyase (carboxylating), EC 2.2.1.6
   2-oxobutanoate + 2-(alpha-Hydroxyethyl)thiamine diphosphate <=> thiamin diphosphate + acetohydroxybutyrate  (mitochondrion)
   Genes: (cluster_11260 and cluster_2823) or cluster_2823

6. (S)-2-Aceto-2-hydroxybutanoate:NADP+ oxidoreductase (isomerizing), EC 1.1.1.86, 5.4.99.3
   NADPH + acetohydroxybutyrate => NADP(+) + (R)-3-hydroxy-3-methyl-2-oxopentanoate  (mitochondrion)
   Genes: cluster_6489

7. (2R,3S)-3-methylmalate:NAD+ oxidoreductase, EC 1.1.1.85
   NAD(+) + D-erythro-3-Methylmalate => 2-oxobutanoate + CO2 + NADH  (cytoplasm)
   Genes: cluster_10075 or cluster_5043

8. (S)-2-Aceto-2-hydroxybutanoate pyruvate-lyase (carboxylating), EC 2.2.1.6
   2-oxobutanoate + 2-(alpha-Hydroxyethyl)thiamine diphosphate <=> thiamin diphosphate + acetohydroxybutyrate  (cytoplasm)
   Genes: (cluster_11260 and cluster_2823) or cluster_2823

9. (S)-2-Aceto-2-hydroxybutanoate:NADP+ oxidoreductase (isomerizing), EC 1.1.1.86, 5.4.99.3
   NADPH + acetohydroxybutyrate => NADP(+) + (R)-3-hydroxy-3-methyl-2-oxopentanoate  (cytoplasm)
   Genes: cluster_6489

10. (S)-2-Acetolactate methylmutase, EC 1.1.1.86, 5.4.99.3
   2-Acetolactate => 3-hydroxy-3-methyl-2-oxobutanoate  (cytoplasm)
   Genes: cluster_6489

11. (S)-2-Acetolactate methylmutase, EC 1.1.1.86, 5.4.99.3
   2-Acetolactate => 3-hydroxy-3-methyl-2-oxobutanoate  (mitochondrion)
   Genes: cluster_6489

Subsystem: Valine, leucine and isoleucine biosynthesis